Organism: Pistacia vera

Inferred computationally, by protein orthology, from the curated rice pathway; names of forms and residue numbers follow that pathway's proteins.

Steps:

Reaction 1: ent-sandaracopimaradiene synthase
Equation: ent-copalyl diphosphate → ent-sandaracopimaradiene + PPi
Takes place in: plastid stroma
Catalysed by: Homologues of ent-sandaracopimaradiene synthase (LOC_OS12G30824.1), carbon-oxygen lyase activity, acting on phosphates (EC 4.2.3)
Where:
  ent-copalyl diphosphate = 5beta,9alpha,10alpha-labda-8(20),13-dien-15-yl diphosphate
  ent-sandaracopimaradiene = ent-sandaracopimara-8(14),15-diene
  Homologues of ent-sandaracopimaradiene synthase (LOC_OS12G30824.1) = any of LOC116142016, LOC116142017

Participating genes (2): LOC116142016, LOC116142017

These steps make up the pathway: Oryzalexin A-F biosynthesis
Plant Reactome R-PVE-1119371; GO: diterpene phytoalexin biosynthetic process (GO:0051502)

Parent pathway: Secondary metabolism